A KEGG organism pathway
Organism: Thermus brockianus (Prokaryotes > Bacteria > Deinococcota > Thermus)
Projected from a reference pathway through KEGG orthologs, so not all of it need apply to this organism.

Reactions
* Phosphatidate => CDP-diacylglycerol. CTP + Phosphatidate <=> Diphosphate + CDP-diacylglycerol (R01799, EC 2.7.7.41). Catalysed by phosphatidate cytidylyltransferase: A0O31_00374.
* sn-Glycero-3-phosphocholine => sn-Glycerol 3-phosphate + Choline. sn-Glycero-3-phosphocholine + H2O <=> Choline + sn-Glycerol 3-phosphate (R01030, EC 3.1.4.46). Catalysed by glycerophosphoryl diester phosphodiesterase: A0O31_01153.
* 1-Acyl-sn-glycerol 3-phosphate => Phosphatidate. Phosphatidate + CoA <=> 1-Acyl-sn-glycerol 3-phosphate + Acyl-CoA (R02241, EC 2.3.1.51). Catalysed by 1-acyl-sn-glycerol-3-phosphate acyltransferase: A0O31_00536, A0O31_02535.
* sn-Glycerol 3-phosphate <=> Glycerone phosphate. sn-Glycerol 3-phosphate + FAD <=> Glycerone phosphate + FADH2 (R00848, EC 1.1.5.3). Catalysed by glycerol-3-phosphate dehydrogenase: A0O31_01577.
* sn-Glycerol 3-phosphate => 1-Acyl-sn-glycerol 3-phosphate. Acyl phosphate + sn-Glycerol 3-phosphate <=> 1-Acyl-sn-glycerol 3-phosphate + Orthophosphate (R12241, EC 2.3.1.275). Catalysed by acyl phosphate:glycerol-3-phosphate acyltransferase: A0O31_00218, A0O31_02006, A0O31_01726.
* sn-Glycero-3-phosphoethanolamine => Ethanolamine + sn-Glycerol 3-phosphate. sn-Glycero-3-phosphoethanolamine + H2O <=> Ethanolamine + sn-Glycerol 3-phosphate (R01470, EC 3.1.4.46). Catalysed by glycerophosphoryl diester phosphodiesterase: A0O31_01153.

This pathway is Glycerophospholipid metabolism - Thermus brockianus.
KEGG pathway tbc00564
Class: Metabolism > Lipid metabolism
